Coenzyme A biosynthesis in Mesorhizobium tamadayense

Class: Cofactor biosynthesis. Proteins placed by automatic annotation (unreviewed entries).

Sub-pathway: CoA from (R)-pantothenate
Step 1 of 5: pantothenate kinase (EC 2.7.1.33). Genes: coaA (EH240_28780, A0A3P3F547)
  (R)-pantothenate + ATP = (R)-4'-phosphopantothenate + ADP + H(+) [RHEA:16373]
Step 3 of 5: phosphopantothenoylcysteine decarboxylase (EC 4.1.1.36); phosphopantothenate--cysteine ligase (CTP) (EC 6.3.2.5). Genes: coaBC (EH240_00690, A0A3P3GAS5)
  N-[(R)-4-phosphopantothenoyl]-L-cysteine + H(+) = (R)-4'-phosphopantetheine + CO2 [RHEA:16793]
  (R)-4'-phosphopantothenate + L-cysteine + CTP = N-[(R)-4-phosphopantothenoyl]-L-cysteine + CMP + diphosphate + H(+) [RHEA:19397]
Step 4 of 5: pantetheine-phosphate adenylyltransferase (EC 2.7.7.3). Genes: coaD (EH240_10430, A0A3P3FYB2)
  (R)-4'-phosphopantetheine + ATP + H(+) = 3'-dephospho-CoA + diphosphate [RHEA:19801]
Step 5 of 5: dephospho-CoA kinase (EC 2.7.1.24). Genes: coaE (EH240_34675, A0A3P3ER44)
  3'-dephospho-CoA + ATP = ADP + CoA + H(+) [RHEA:18245]
